L-phenylalanine biosynthesis in Metarhizium album ARSEF 1941

Class: Amino-acid biosynthesis. Proteins placed by automatic annotation (unreviewed entries).

Sub-pathway: phenylpyruvate from prephenate
Step 1 of 1: prephenate dehydratase (EC 4.2.1.51). Genes: MAM_01552 (A0A0B2X378)
  prephenate + H(+) = 3-phenylpyruvate + CO2 + H2O [RHEA:21648]
